Organism: Pollutimonas thiosulfatoxidans. Proteins placed by automatic annotation (unreviewed entries).

Sub-pathway: 2-hydroxy-3-oxobutyl phosphate from D-ribulose 5-phosphate
Step 1 of 1: 3,4-dihydroxy-2-butanone-4-phosphate synthase (EC 4.1.99.12). Genes: ribB (CKA81_10200, A0A410GCY2)
  D-ribulose 5-phosphate = (2S)-2-hydroxy-3-oxobutyl phosphate + formate + H(+) [RHEA:18457]

Sub-pathway: 5-amino-6-(D-ribitylamino)uracil from GTP
Step 1 of 4: GTP cyclohydrolase II (EC 3.5.4.25). Genes: ribA (CKA81_07350, A0A410GGT0)
  GTP + 4 H2O = 2,5-diamino-6-hydroxy-4-(5-phosphoribosylamino)-pyrimidine + formate + 2 phosphate + 3 H(+) [RHEA:23704]
Step 2 of 4: diaminohydroxyphosphoribosylaminopyrimidine deaminase (EC 3.5.4.26); 5-amino-6-(5-phosphoribosylamino)uracil reductase (EC 1.1.1.193). Genes: ribD (CKA81_10745, A0A451FST5)
  2,5-diamino-6-hydroxy-4-(5-phosphoribosylamino)-pyrimidine + H2O + H(+) = 5-amino-6-(5-phospho-D-ribosylamino)uracil + NH4(+) [RHEA:21868]
  5-amino-6-(5-phospho-D-ribitylamino)uracil + NADP(+) = 5-amino-6-(5-phospho-D-ribosylamino)uracil + NADPH + H(+) [RHEA:17845]

Sub-pathway: riboflavin from 2-hydroxy-3-oxobutyl phosphate and 5-amino-6-(D-ribitylamino)uracil
Step 1 of 2: 6,7-dimethyl-8-ribityllumazine synthase (EC 2.5.1.78). Genes: ribH (CKA81_10195, A0A410GCW2)
  (2S)-2-hydroxy-3-oxobutyl phosphate + 5-amino-6-(D-ribitylamino)uracil = 6,7-dimethyl-8-(1-D-ribityl)lumazine + phosphate + 2 H2O + H(+) [RHEA:26152]

Pathway: riboflavin biosynthesis (cofactor biosynthesis) in Pollutimonas thiosulfatoxidans.
